Organism: Devosia aurantiaca. Proteins placed by automatic annotation (unreviewed entries).

Member: anhydro-N-acetylmuramic acid kinase (EC 2.7.1.170). Genes: anmK (G5575_16370, A0A6M1SP89)
  1,6-anhydro-N-acetyl-beta-muramate + ATP + H2O = N-acetyl-D-muramate 6-phosphate + ADP + H(+) [RHEA:24952]

Pathway: 1,6-anhydro-N-acetylmuramate degradation (amino-sugar metabolism) in Devosia aurantiaca.
